# Cellular respiration > oxidative phosphorylation > cytochrome c > CCM cytochrome c maturation system (system I) > apocytochrome-heme assembly complex > component CcmFn

Organism: Solanum lycopersicum
Source: MapMan bin assignment (PLAZA 5.0)

Genes assigned to this bin (12):
Solyc10g048130.3, Solyc08g029270.2, Solyc04g049870.1, Solyc11g063620.2, Solyc12g035910.1, Solyc11g063630.1, Solyc12g035895.1, Solyc00g500348.1, Solyc00g500249.1, Solyc00g049210.1, Solyc06g065880.1, Solyc02g050290.1

Identifier: 2.4.4.2.3.2
Parent bin: Cellular respiration > oxidative phosphorylation > cytochrome c > CCM cytochrome c maturation system (system I) > apocytochrome-heme assembly complex
